Galactose metabolism in Muribacter muris

Class: Carbohydrate metabolism. Proteins placed by automatic annotation (unreviewed entries).

Member: galactokinase (EC 2.7.1.6). Genes: galK (RO21_03705, A0A0J5S529)
  alpha-D-galactose + ATP = alpha-D-galactose 1-phosphate + ADP + H(+) [RHEA:13553]
Member: UDP-glucose--hexose-1-phosphate uridylyltransferase (EC 2.7.7.12). Genes: RO21_03710 (A0A0J5P6N0)
  alpha-D-galactose 1-phosphate + UDP-alpha-D-glucose = alpha-D-glucose 1-phosphate + UDP-alpha-D-galactose [RHEA:13989]
Member: UDP-glucose 4-epimerase (EC 5.1.3.2). Genes: RO21_11855 (A0A0J5P428)
  UDP-alpha-D-glucose = UDP-alpha-D-galactose [RHEA:22168]
